MapMan bin: Chromatin organisation > nucleosome remodeling > INO80 chromatin remodeling complex > component IES2
Species: Panicum hallii
Database: MapMan bin assignment (PLAZA 5.0)
Identifier: 12.4.3.5
Parent bin: Chromatin organisation > nucleosome remodeling > INO80 chromatin remodeling complex

Genes assigned to this bin (3):
- Pahal.3G461000
- Pahal.3G461200
- Pahal.9G038400
